16bestgem Chordaria linearis: TCA cycle VII (acetate-producers)
Organism: Chordaria linearis
4 reactions and 13 genes.

1. Citrate oxaloacetate-lyase ((pro-3S)-CH2COO- -> acetyl-CoA)
   acetyl-CoA + H2O + oxaloacetate → citrate + coenzyme A + H+  (cytosol)
   Genes: (C_linearis_contig27_6859_1) or (C_linearis_contig14_2876_1)

2. (S)-Malate hydro-lyase
   (S)-malate ⇌ fumarate + H2O  (cytosol)
   Genes: (C_linearis_contig36_9153_1) or (C_linearis_contig28_6999_1) or (C_linearis_contig58_12742_1) or (C_linearis_contig60_13252_1) or (C_linearis_contig58_12742_1 and C_linearis_contig58_12743_1)

3. RXN-14971
   an electron-transfer quinone + succinate ⇌ an electron-transfer quinol + fumarate  (cytosol)
   Genes: (C_linearis_contig1_238_1) or (C_linearis_contig86_16190_1) or (C_linearis_contig68_14155_1) or (C_linearis_contig74_15039_1) or (C_linearis_contig3_7985_1)

4. IDH (ambiguous)
   D-threo-isocitrate + NADP+ ⇌ 2-oxoglutarate + CO2 + NADPH  (cytosol)
   Genes: C_linearis_contig77_15277_1